Wdfy1
Organism: Mus musculus (translated from human by orthology)
Evidence: text mining, prediction, high-throughput screens or automatic expansion of pathway diagrams; not curated as such by hand
Identifier: E9Q4P1
Protein name: WD repeat and FYVE domain-containing protein 1

Text-mined or predicted regulation:
1. Gsk3b (Glycogen synthase kinase-3 beta) acts on Wdfy1 [NetworKIN; PMID 17570479]
2. Transcription factors without a cited paper, each regulates transcription of Wdfy1: Batf, Mef2c, Rxra, Snapc4, Terf1, Znf207 [ReMap, DoRothEA confidence D]; Cebpa, Ctcf, E2f4, Egr1, Esr1, Fos, Foxa1, Foxp1, Gata3, Runx1, Tal1, Tfap2c, Tp53 [PAZAR, DoRothEA confidence D]; Ets1, Stat1 [ARACNe-GTEx, PAZAR, DoRothEA confidence D]; Hnf4a, Mitf [PAZAR, ReMap, DoRothEA confidence B]